# RNA biosynthesis > organelle machinery > RNA polymerase activities

Organism: Oryza sativa ssp. japonica
Source: MapMan bin assignment (PLAZA 5.0)

RNA biosynthesis > organelle machinery > RNA polymerase activities > nuclear-encoded organellar RNA polymerase (NEP) (2):
- LOC4341695 (DNA-directed RNA polymerase 3B, chloroplastic)
- LOC4346491 (DNA-directed RNA polymerase 1B, mitochondrial)

RNA biosynthesis > organelle machinery > RNA polymerase activities > plastid-encoded RNA polymerase (PEP) complex (22):
- LOC107278175 (uncharacterized LOC107278175)
- LOC4324255 (protein PLASTID TRANSCRIPTIONALLY ACTIVE 7)
- LOC4324805 (fructokinase-like 1, chloroplastic)
- LOC4325010 (protein PLASTID TRANSCRIPTIONALLY ACTIVE 10)
- LOC4325601 (protein PLASTID TRANSCRIPTIONALLY ACTIVE 12, chloroplastic-like)
- LOC4325759 (protein OSB2, chloroplastic)
- LOC4331034 (uncharacterized LOC4331034)
- LOC4333402 (fructokinase-like 2, chloroplastic)
- LOC4334623 (pentatricopeptide repeat-containing protein At1g74850, chloroplastic)
- LOC4334632 (uncharacterized LOC4334632)
- LOC4336393 (protein disulfide isomerase pTAC5, chloroplastic)
- LOC4336869 (uncharacterized LOC4336869)
- LOC4338302 (protein PLASTID TRANSCRIPTIONALLY ACTIVE 16, chloroplastic)
- LOC4339764 (protein PLASTID TRANSCRIPTIONALLY ACTIVE 14)
- LOC4340091 (superoxide dismutase [Fe] 2, chloroplastic-like)
- LOC4345435 (thioredoxin-like protein CITRX, chloroplastic)
- LOC4346938 (Protein PLASTID REDOX INSENSITIVE 2, chloroplastic)
- LOC4349304 (UDP-N-acetylmuramoyl-L-alanyl-D-glutamate--2,6-diaminopimelate ligase MurE homolog, chloroplastic-like)
- LOC4349577 (PLASTID TRANSCRIPTIONALLY ACTIVE protein 6, chloroplastic)
- LOC4350378 (protein PEP-RELATED DEVELOPMENT ARRESTED 1 homolog, chloroplastic-like)
- LOC4351293 (PLASTID TRANSCRIPTIONALLY ACTIVE protein 6, chloroplastic)
- wsl3 (white stripe leaf3)

Identifier: 15.6.1
Parent bin: RNA biosynthesis > organelle machinery
Child terms with annotated genes: RNA biosynthesis > organelle machinery > RNA polymerase activities > nuclear-encoded organellar RNA polymerase (NEP) (2); RNA biosynthesis > organelle machinery > RNA polymerase activities > plastid-encoded RNA polymerase (PEP) complex (22)
